Oxidative Phosphorylation in Cryptosporangium aurantiacum DSM 46144
Subsystem of EMBL GEMs Cryptosporangium aurantiacum DSM 46144, a genome-scale metabolic model of Cryptosporangium aurantiacum DSM 46144. It holds 23 reactions and 39 genes.
The model file names no subsystems; reactions are grouped by the subsystem or pathway that their identifiers have in BiGG, VMH, KEGG or MetaCyc, so a group may be only a fragment of its pathway.

1. Calcium transport via ABC system, EC 3.6.3.8
   ATP [cytosol] + H2O [cytosol] + Calcium [extracellular space] -> ADP [cytosol] + Calcium [cytosol] + H+ [cytosol] + Phosphate [cytosol]
   Genes: WP_084741056.1 or WP_084741936.1

2. Formate dehydrogenase (quinone-8: 2 protons), EC 1.2.2.1
   Formate [cytosol] + 3 H+ [cytosol] + Ubiquinone-8 [cytosol] -> CO2 [cytosol] + Ubiquinol-8 [cytosol] + 2 H+ [extracellular space]
   Genes: WP_073251525.1

3. Glucose dehydrogenase (ubiquinone-8 as acceptor) (periplasm)
   Ubiquinone-8 [cytosol] + D-Glucose [periplasm] + H2O [periplasm] -> Ubiquinol-8 [cytosol] + D-Gluconate [periplasm] + H+ [periplasm]
   Genes: WP_073250536.1

4. L-Lactate dehydrogenase (ubiquinone), EC 1.1.2.3
   L-Lactate + Ubiquinone-8 -> Pyruvate + Ubiquinol-8  (cytosol)
   Genes: WP_073259362.1 or (WP_073260504.1 and WP_073260506.1 and WP_084741747.1)

5. Pyruvate oxidase
   H2O + Pyruvate + Ubiquinone-8 -> Acetate + CO2 + Ubiquinol-8  (cytosol)
   Genes: WP_073265651.1

6. NADH dehydrogenase (ubiquinone-8 )
   H+ + Nicotinamide adenine dinucleotide - reduced + Ubiquinone-8 -> Nicotinamide adenine dinucleotide + Ubiquinol-8  (cytosol)
   Genes: WP_073260119.1

7. NADH dehydrogenase (demethylmenaquinone-8 & 0 protons)
   2-Demethylmenaquinone 8 + H+ + Nicotinamide adenine dinucleotide - reduced -> 2-Demethylmenaquinol 8 + Nicotinamide adenine dinucleotide  (cytosol)
   Genes: WP_073260119.1

8. NADPH Quinone Reductase (Ubiquinone-8)
   H+ + Nicotinamide adenine dinucleotide phosphate - reduced + Ubiquinone-8 -> Nicotinamide adenine dinucleotide phosphate + Ubiquinol-8  (cytosol)
   Genes: WP_073253949.1

9. NAD transhydrogenase, EC 1.6.1.3
   Nicotinamide adenine dinucleotide + Nicotinamide adenine dinucleotide phosphate - reduced -> Nicotinamide adenine dinucleotide - reduced + Nicotinamide adenine dinucleotide phosphate  (cytosol)
   Genes: WP_073259893.1 and WP_073259894.1

10. Nitrate reductase (Ubiquinol-8)
   2 H+ [cytosol] + Nitrate [cytosol] + Ubiquinol-8 [cytosol] -> H2O [cytosol] + Nitrite [cytosol] + Ubiquinone-8 [cytosol] + 2 H+ [extracellular space]
   Genes: WP_073264486.1 and WP_073264487.1 and WP_073264554.1 and WP_084742202.1

11. Nitrite Reductase (NADH), EC 1.7.1.4
   5 H+ + 3 Nicotinamide adenine dinucleotide - reduced + Nitrite -> 2 H2O + 3 Nicotinamide adenine dinucleotide + Ammonium  (cytosol)
   Genes: (WP_073258563.1 and WP_073258565.1) or (WP_073251033.1 and WP_073258177.1 and WP_073258179.1)

12. QRr
   H+ + Nicotinamide adenine dinucleotide phosphate - reduced + Ubiquinone -> Nicotinamide adenine dinucleotide phosphate + Ubiquinol  (cytosol)
   Genes: WP_073266340.1

13. Tetrathionate Dehydrogenase ubiquinone 8  periplasm
   Ubiquinol-8 [cytosol] + Tetrathionate [periplasm] -> Ubiquinone-8 [cytosol] + 2 H+ [periplasm] + 2 Thiosulfate [periplasm]

14. NAD(P) transhydrogenase, EC 1.6.1.1
   Nicotinamide adenine dinucleotide - reduced [cytosol] + Nicotinamide adenine dinucleotide phosphate [cytosol] + 2 H+ [extracellular space] -> 2 H+ [cytosol] + Nicotinamide adenine dinucleotide [cytosol] + Nicotinamide adenine dinucleotide phosphate - reduced [cytosol]
   Genes: WP_073259893.1 and WP_073259894.1

15. NAD(P) transhydrogenase (periplasm), EC 1.6.1.1
   Nicotinamide adenine dinucleotide - reduced [cytosol] + Nicotinamide adenine dinucleotide phosphate [cytosol] + 2 H+ [periplasm] -> 2 H+ [cytosol] + Nicotinamide adenine dinucleotide [cytosol] + Nicotinamide adenine dinucleotide phosphate - reduced [cytosol]
   Genes: WP_073259893.1 and WP_073259894.1

16. Thioredoxin reductase (NADPH), EC 1.8.1.9
   H+ + Nicotinamide adenine dinucleotide phosphate - reduced + Oxidized thioredoxin -> Nicotinamide adenine dinucleotide phosphate + Reduced thioredoxin  (cytosol)
   Genes: WP_073250378.1 or WP_073251446.1 or WP_073253355.1 or WP_084742168.1

17. CYO1a
   2 H+ [cytosol] + 2 Ferricytochrome c [cytosol] + Ubiquinol [cytosol] -> 2 H+ [extracellular space] + 2 Ferrocytochrome c C42H53FeN8O6S2 [cytosol] + Ubiquinone [cytosol]
   Genes: WP_073260401.1 and WP_073260402.1 and WP_073260403.1

18. CYO1b
   0.5 O2 + 2 Ferrocytochrome c C42H53FeN8O6S2 -> H2O + 2 Ferricytochrome c  (cytosol)
   Genes: WP_073251287.1 and WP_073260404.1 and WP_073260410.1 and WP_084741342.1

19. Cytochrome oxidase bd (menaquinol-8: 2 protons) (periplasm)
   2 H+ [cytosol] + Menaquinol 8 [cytosol] + 0.5 O2 [cytosol] -> H2O [cytosol] + Menaquinone 8 [cytosol] + 2 H+ [periplasm]
   Genes: WP_073258571.1 and WP_073258573.1 and WP_073259007.1 and WP_073263129.1

20. L-Lactate dehydrogenase (menaquinone), EC 1.1.2.3
   L-Lactate + Menaquinone 8 -> Menaquinol 8 + Pyruvate  (cytosol)
   Genes: WP_073259362.1 or (WP_073260504.1 and WP_073260506.1 and WP_084741747.1)

21. Nitrate reductase (Menaquinol-8)
   2 H+ [cytosol] + Menaquinol 8 [cytosol] + Nitrate [cytosol] -> H2O [cytosol] + Menaquinone 8 [cytosol] + Nitrite [cytosol] + 2 H+ [extracellular space]
   Genes: WP_073264486.1 and WP_073264487.1 and WP_073264554.1 and WP_084742202.1

22. NADH dehydrogenase (menaquinone-8 & 0 protons)
   H+ + Menaquinone 8 + Nicotinamide adenine dinucleotide - reduced -> Menaquinol 8 + Nicotinamide adenine dinucleotide  (cytosol)
   Genes: WP_073260119.1 or WP_073265423.1

23. NADPH Quinone Reductase (Menaquinone-8)
   H+ + Menaquinone 8 + Nicotinamide adenine dinucleotide phosphate - reduced -> Menaquinol 8 + Nicotinamide adenine dinucleotide phosphate  (cytosol)
   Genes: WP_073265423.1